Organism: Microvirga subterranea. Proteins placed by automatic annotation (unreviewed entries).

Sub-pathway: alpha-ribazole from 5,6-dimethylbenzimidazole
Step 1 of 2: nicotinate-nucleotide--dimethylbenzimidazole phosphoribosyltransferase (EC 2.4.2.21). Genes: cobT (DES45_105296, A0A370HJJ7)
  5,6-dimethylbenzimidazole + nicotinate beta-D-ribonucleotide = alpha-ribazole 5'-phosphate + nicotinate + H(+) [RHEA:11196]

Pathway: alpha-ribazole biosynthesis (nucleoside biosynthesis) in Microvirga subterranea.
